Cell cycle organisation > mitosis and meiosis > meiotic recombination > meiotic crossover > class II interference-insensitive crossover pathway > MUS81-independent pathway
Davidia involucrata, MapMan bin assignment (PLAZA 5.0)

Identifier: 13.3.5.5.2.2
Parent bin: Cell cycle organisation > mitosis and meiosis > meiotic recombination > meiotic crossover > class II interference-insensitive crossover pathway
Child terms with annotated genes: Cell cycle organisation > mitosis and meiosis > meiotic recombination > meiotic crossover > class II interference-insensitive crossover pathway > MUS81-independent pathway > endonuclease (FAN1) (2); Cell cycle organisation > mitosis and meiosis > meiotic recombination > meiotic crossover > class II interference-insensitive crossover pathway > MUS81-independent pathway > meiotic crossover formation factor (FANCD2) (1); Cell cycle organisation > mitosis and meiosis > meiotic recombination > meiotic crossover > class II interference-insensitive crossover pathway > MUS81-independent pathway > crosslink repair helicase (HRQ1) (1)

Cell cycle organisation > mitosis and meiosis > meiotic recombination > meiotic crossover > class II interference-insensitive crossover pathway > MUS81-independent pathway > endonuclease (FAN1) (2):
Dinv31047, Dinv31053

Cell cycle organisation > mitosis and meiosis > meiotic recombination > meiotic crossover > class II interference-insensitive crossover pathway > MUS81-independent pathway > meiotic crossover formation factor (FANCD2) (1):
Dinv20277

Cell cycle organisation > mitosis and meiosis > meiotic recombination > meiotic crossover > class II interference-insensitive crossover pathway > MUS81-independent pathway > crosslink repair helicase (HRQ1) (1):
Dinv07972
